Organism: Rattus norvegicus (translated from human by orthology)

Regulation collected from pathway and interaction resources:
- Cdk5 (Cyclin-dependent kinase 5) acts on [this gene product] [HPRD, PhosphoPoint; PMID 12972605]
- Signalling regulators without a cited paper, each activates [this gene product]: Mapk3 [Wang]
- Irf3 represses transcription of [this gene product] [TFactS, TRRUST, DoRothEA confidence A; PMID 21062477]
- Binding partners, no direction known: A0A0G2K100 [HINT, InnateDB; PMID 21903422, 32707033]; Rb1 [HPRD, MPPI, SPIKE; PMID 7592647]; Ybx1 [HINT, HPRD, MPPI; PMID 10082537, 10318844, 11751932, 25497084]; Ybx1l1 [HINT, HPRD, MPPI; PMID 10082537, 10318844, 11751932, 25497084]

Target: Pura
Identifier: A0A8I5YBE8